Dimethylallyl diphosphate biosynthesis in Pseudoblastomonas halimionae

Class: Isoprenoid biosynthesis. Proteins placed by automatic annotation (unreviewed entries).

Sub-pathway: dimethylallyl diphosphate from (2E)-4-hydroxy-3-methylbutenyl diphosphate
Step 1 of 1: 4-hydroxy-3-methylbut-2-enyl diphosphate reductase (EC 1.17.7.4). Genes: ispH (GRI68_08290, A0A6I4U792)
  isopentenyl diphosphate + 2 oxidized [2Fe-2S]-[ferredoxin] + H2O = (2E)-4-hydroxy-3-methylbut-2-enyl diphosphate + 2 reduced [2Fe-2S]-[ferredoxin] + 2 H(+) [RHEA:24488]
  dimethylallyl diphosphate + 2 oxidized [2Fe-2S]-[ferredoxin] + H2O = (2E)-4-hydroxy-3-methylbut-2-enyl diphosphate + 2 reduced [2Fe-2S]-[ferredoxin] + 2 H(+) [RHEA:24825]
